Kinesins

Organism: Canis familiaris
Source: Reactome R-CFA-983189; GO: microtubule-based movement (GO:0007018)

Inferred computationally, by protein orthology, from the curated human pathway; names of forms and residue numbers follow that pathway's proteins.

Evidence (PubMed): 19851335, 15479732, 20930137, 18626067

Parent pathway: Factors involved in megakaryocyte development and platelet production

Steps in order:

Step 1. Chromokinesins form dimers
2 Chromokinesin monomers → Chromokinesin dimers
Location: cytosol
Where:
  Chromokinesin monomers = any of KIF4, KIF22
  KIF4 = any of KIF4A, KIF4B (KIF4A)
  Chromokinesin dimers = any of Kinesin-10, Kinesin-4 homodimers
  Kinesin-10 = complex of 2 KIF22
  Kinesin-4 homodimers = any of KIF4A homodimer, KIF4B homodimer
  KIF4A homodimer = complex of 2 KIF4A
  KIF4B homodimer = complex of 2 KIF4B (KIF4A)
Evidence (PubMed): 8599929, 12606572, 15326200, 7929562, 15946846
Leads to: step 8

Step 2. Kinesin-5 is a homotetramer
4 KIF11 → Kinesin-5 homotetramer
Location: cytosol
Where:
  Kinesin-5 homotetramer = complex of 4 KIF11
Evidence (PubMed): 8083185, 17846176, 8548803, 15875026
Leads to: step 8

Step 3. Kinesin-1 is a heterotetramer
2 KLC1,KLC2,KLC3,KLC4 + 2 Kinesin-1 heavy chain → Kinesin-1
Location: cytosol
Where:
  KLC1,KLC2,KLC3,KLC4 = any of KLC1, KLC3, KLC4
  Kinesin-1 heavy chain = any of KIF5A, KIF5B
  Kinesin-1 = complex of 2 KLC1,KLC2,KLC3,KLC4, 2 Kinesin-1 heavy chain
Evidence (PubMed): 1607388, 3134048, 20547877, 3130248
Leads to: step 8

Step 4. Kinesin-7 is a dimer
2 CENPE → CENP-E dimer
Location: cytosol
Where:
  CENP-E dimer = complex of 2 CENPE
Evidence (PubMed): 2022189, 12361599, 18342609, 8743943
Leads to: step 8

Step 5. Kinesin-6 and RACGAP1 form the heterotetrameric complex centralspindlin
2 RACGAP1 + 2 Kinesin-6 → Centralspindlin
Location: cytosol
Where:
  Kinesin-6 = any of KIF23, KIF20A
  Centralspindlin = complex of 2 RACGAP1, 2 Kinesin-6
Evidence (PubMed): 11782313, 1406973
Leads to: step 8

Step 6. Kinesin-13 is a dimer
2 Kinesin-13 monomers → Kinesin-13 dimers
Location: cytosol
Where:
  Kinesin-13 monomers = any of KIF2B, KIF2C
  Kinesin-13 dimers = any of KIF2B dimer, MCAK dimer
  KIF2B dimer = complex of 2 KIF2B
  MCAK dimer = complex of 2 KIF2C
Evidence (PubMed): 17538014, 7822426, 9989498
Leads to: step 8

Step 7. Kinesin-3 is a dimer
2 KIF3A → KIF3A dimer
Location: cytosol
Where:
  KIF3A dimer = complex of 2 KIF3A
Evidence (PubMed): 7539720, 7528108, 9548721, 19338388
Leads to: step 8

Step 8. Kinesins bind microtubules
Microtubule + Kinesins → Kinesins:microtubule
Location: cytosol
Where:
  Microtubule = complex of 13 Microtubule protofilament
  Kinesins = any of Kinesin-1, Kinesin-2, KIF3A dimer, Chromokinesin dimers, Kinesin-5 homotetramer, Centralspindlin, KIF18A dimer, CENP-E dimer, KIF26A, Kinesin-13 dimers, KIF1C, KIF1A, KIF26B, KIF12, KIF13B, KIF16B, KIF18B, KIF19, KIF1B, KIF20B, KIF21A, KIF21B, KIF27, KIF28P (LOC102153289), KIF6, KIF9 dimer
  Kinesin-2 = complex of KIF3A, KIF3C, KIFAP3
  KIF18A dimer = complex of 2 KIF18A
  KIF9 dimer = complex of 2 KIF9
  Kinesins:microtubule = complex of Microtubule, Kinesins
Evidence (PubMed): 2521221, 1607388, 19116309, 8606780, 20018897, 16262723, 2522352, 15326200, 7929562, 8606779, 10872464
Leads to: step 9

Step 9. Kinesins move along microtubules consuming ATP
Kinesins:microtubule + ATP → Kinesins:microtubule + ADP
Location: cytosol
Evidence (PubMed): 10617199, 8602245, 12368902, 20160108, 20018897, 2142332, 10872464

Genes (35): CENPE, KIF11, KIF12, KIF13B, KIF16B, KIF18A, KIF18B, KIF19, KIF1A, KIF1B, KIF1C, KIF20A, KIF20B, KIF21A, KIF21B, KIF22, KIF23, KIF26A, KIF26B, KIF27, KIF2B, KIF2C, KIF3A, KIF3C, KIF4A, KIF5A, KIF5B, KIF6, KIF9, KIFAP3, KLC1, KLC3, KLC4, LOC102153289, RACGAP1